A KEGG organism pathway
Organism: Brevibacillus choshinensis (Prokaryotes > Bacteria > Bacilli > Brevibacillus)
Derived from the reference map by orthology, which does not show that the pathway is active here.
Only part of this genome's gene assignments is listed here.

Reaction sequence 1 (genes listed for only part of it)
1) L-Glutamate => 4-Aminobutanoate. Reaction R00261.
2) 4-Aminobutanoate <=> Succinate semialdehyde. 4-Aminobutanoate + 2-Oxoglutarate <=> Succinate semialdehyde + L-Glutamate (R01648, EC 2.6.1.19). Catalysed by 4-aminobutyrate aminotransferase: JNE38_16345; 4-aminobutyrate aminotransferase / (S)-3-amino-2-methylpropionate transaminase / 5-aminovalerate transaminase: gabT (JNE38_11055), gabT (JNE38_23655).
3) Succinate semialdehyde => Succinate. Succinate semialdehyde + NAD+ + H2O <=> Succinate + NADH + H+ (R00713, EC 1.2.1.16). Catalysed by succinate-semialdehyde dehydrogenase / glutarate-semialdehyde dehydrogenase: JNE38_27010. Alternatively: Succinate semialdehyde + NADP+ + H2O <=> Succinate + NADPH + H+ (R00714, EC 1.2.1.16, 1.2.1.79). Catalysed by succinate-semialdehyde dehydrogenase / glutarate-semialdehyde dehydrogenase: JNE38_27010.

Further reactions
  Acetyl-CoA <=> Acetoacetyl-CoA. 2 Acetyl-CoA <=> CoA + Acetoacetyl-CoA (R00238, EC 2.3.1.9). Catalysed by acetyl-CoA C-acetyltransferase: JNE38_09180, JNE38_16355, JNE38_27080, JNE38_28770, JNE38_29005.
  (S)-3-Hydroxy-3-methylglutaryl-CoA => Acetoacetate + Acetyl-CoA. (S)-3-Hydroxy-3-methylglutaryl-CoA <=> Acetyl-CoA + Acetoacetate (R01360, EC 4.1.3.4). Catalysed by hydroxymethylglutaryl-CoA lyase: JNE38_07870, JNE38_19575.
  Acetoacetate <=> Acetoacetyl-CoA. Succinyl-CoA + Acetoacetate <=> Succinate + Acetoacetyl-CoA (R00410, EC 2.8.3.5). Catalysed by 3-oxoacid CoA-transferase subunit A: JNE38_26880; 3-oxoacid CoA-transferase subunit B: JNE38_26885.
  Acetoacetyl-CoA <=> Acetoacetate. Acetoacetyl-CoA + Acetate <=> Acetoacetate + Acetyl-CoA (R01359, EC 2.8.3.8). Catalysed by acetate CoA/acetoacetate CoA-transferase alpha subunit: JNE38_11040, JNE38_16365, JNE38_22780; acetate CoA/acetoacetate CoA-transferase beta subunit: JNE38_11045, JNE38_16360, JNE38_22775.
  Succinate <=> Fumarate. Quinone + Succinate <=> Hydroquinone + Fumarate (R02164, EC 1.3.5.1). Catalysed by succinate dehydrogenase flavoprotein subunit: sdhA (JNE38_07830), sdhA (JNE38_09270); succinate dehydrogenase iron-sulfur subunit: sdhB (JNE38_07835), sdhB (JNE38_09275); succinate dehydrogenase cytochrome b subunit: JNE38_09265.
  (R)-Malate <=> Pyruvate. (R)-Malate + NAD+ <=> Pyruvate + CO2 + NADH + H+ (R00215, EC 1.1.1.83). Catalysed by tartrate dehydrogenase/decarboxylase / D-malate dehydrogenase: JNE38_29650.
  Pyruvate => (S)-2-Acetolactate. (S)-2-Acetolactate + CO2 <=> 2 Pyruvate (R00226, EC 2.2.1.6). Catalysed by acetolactate synthase I/II/III large subunit: ilvB (JNE38_08935), JNE38_24490, JNE38_25565; acetolactate synthase I/III small subunit: ilvN (JNE38_08940).
  Pyruvate => Acetyl-CoA. 2 Reduced ferredoxin + Acetyl-CoA + CO2 + 2 H+ <=> 2 Oxidized ferredoxin + Pyruvate + CoA (R01196, EC 1.2.7.11). Catalysed by 2-oxoglutarate/2-oxoacid ferredoxin oxidoreductase subunit alpha: JNE38_17480; 2-oxoglutarate/2-oxoacid ferredoxin oxidoreductase subunit beta: JNE38_17475.
  Butanal => Butanoyl-CoA. Butanal + CoA + NAD+ <=> Butanoyl-CoA + NADH + H+ (R01172, EC 1.2.1.10). Catalysed by acetaldehyde dehydrogenase (acetylating): JNE38_24240, JNE38_29465.
  Butanoyl-CoA => Crotonoyl-CoA. Butanoyl-CoA + FAD <=> FADH2 + Crotonoyl-CoA (R01175, EC 1.3.8.1). Catalysed by butyryl-CoA dehydrogenase: JNE38_28990.
  Butanoyl-CoA <=> Butanoic acid. Butanoyl-CoA + Acetate <=> Butanoic acid + Acetyl-CoA (R01179, EC 2.8.3.8). Catalysed by acetate CoA/acetoacetate CoA-transferase alpha subunit: JNE38_11040, JNE38_16365, JNE38_22780; acetate CoA/acetoacetate CoA-transferase beta subunit: JNE38_11045, JNE38_16360, JNE38_22775.
  Crotonoyl-CoA <=> (S)-3-Hydroxybutanoyl-CoA. (S)-3-Hydroxybutanoyl-CoA <=> Crotonoyl-CoA + H2O (R03026, EC 4.2.1.150, 4.2.1.17). Catalysed by enoyl-CoA hydratase: JNE38_27100; short-chain-enoyl-CoA hydratase: JNE38_19570.
  (S)-3-Hydroxybutanoyl-CoA <=> Acetoacetyl-CoA. (S)-3-Hydroxybutanoyl-CoA + NAD+ <=> Acetoacetyl-CoA + NADH + H+ (R01975, EC 1.1.1.35). Catalysed by 3-hydroxyacyl-CoA dehydrogenase: JNE38_26630.
  (S)-3-Hydroxybutanoyl-CoA <=> Acetoacetyl-CoA. (S)-3-Hydroxybutanoyl-CoA + NADP+ <=> Acetoacetyl-CoA + NADPH + H+ (R01976, EC 1.1.1.157). Catalysed by 3-hydroxybutyryl-CoA dehydrogenase: JNE38_06230, JNE38_27085, JNE38_27090, JNE38_29000.
  (R)-3-Hydroxybutanoyl-CoA <=> Acetoacetyl-CoA. (R)-3-Hydroxybutanoyl-CoA + NADP+ <=> Acetoacetyl-CoA + NADPH + H+ (R01977, EC 1.1.1.36). Catalysed by acetoacetyl-CoA reductase: fabG (JNE38_08270).
  (R)-3-Hydroxybutanoyl-CoA <=> Poly-beta-hydroxybutyrate. n (R)-3-Hydroxybutanoyl-CoA <=> Poly-beta-hydroxybutyrate + n CoA (R04254, EC 2.3.1.304). Catalysed by poly[(R)-3-hydroxyalkanoate] polymerase subunit PhaC: phaC (JNE38_08265).
  Succinyl-CoA <=> Succinate. Succinyl-CoA + Acetate <=> Acetyl-CoA + Succinate (R10343, EC 2.8.3.18). Catalysed by succinyl-CoA:acetate CoA-transferase: JNE38_02090.

This pathway is Butanoate metabolism - Brevibacillus choshinensis.
KEGG pathway bchs00650
Class: Metabolism > Carbohydrate metabolism
